Protein homeostasis > protein quality control > Hsp60 chaperone system > Hsp60-co-chaperone (Hsp10)
Solanum tuberosum, MapMan bin assignment (PLAZA 5.0)

Identifier: 19.1.7.3
Parent bin: Protein homeostasis > protein quality control > Hsp60 chaperone system

Genes assigned to this bin (3):
- LOC102586513 (10 kDa chaperonin)
- LOC102587986 (10 kDa chaperonin-like)
- PGSC0003DMG402023448
